Organism: Fervidicoccus fontis Kam940, genome GCF_000258425.1 (Crenarchaeota); 3 of 8 orthologous groups of one pathway present.

- UbiE, Ubiquinone/menaquinone biosynthesis C-methylase UbiE/MenG (COG2226): FFONT_RS00715 (WP_158308276.1, 218 aa), FFONT_RS01430 (WP_014557430.1, 187 aa), FFONT_RS02880 (WP_148683568.1, 185 aa), FFONT_RS03110 (WP_158308295.1, 140 aa), FFONT_RS03555 (WP_148683608.1, 259 aa)
- BioF, 7-keto-8-aminopelargonate synthetase (COG0156; EC 2.3.1.47): FFONT_RS05935 (WP_014558329.1, 396 aa)
- BirA2, Biotin-protein ligase (COG0340; EC 6.3.4.15): FFONT_RS01200 (WP_014557386.1, 322 aa)
Not found in this genome: CypX (COG2124), BioW (COG1424), BioA (COG0161), BioD (COG0132), BioB (COG0502)

Pathway or system: Biotin biosynthesis.
